A KEGG organism pathway
Organism: Mycolicibacterium fortuitum (Prokaryotes > Bacteria > Actinomycetota > Mycolicibacterium)
Projected from a reference pathway through KEGG orthologs, so not all of it need apply to this organism.

Reactions:
* Homogentisate => 4-Maleylacetoacetate. Homogentisate + Oxygen <=> 4-Maleylacetoacetate (R02519, EC 1.13.11.5). Catalysed by homogentisate 1,2-dioxygenase: XA26_20730.
* Acrylamide => Acrylic acid. Acrylic acid + Ammonia <=> Acrylamide + H2O (R05551, EC 3.5.1.4). Catalysed by amidase: XA26_03890, XA26_15090, XA26_16960, XA26_24510, XA26_32850, XA26_39050.
* 2-Phenylacetamide => Phenylacetic acid. 2-Phenylacetamide + H2O <=> Phenylacetic acid + Ammonia (R02540, EC 3.5.1.4). Catalysed by amidase: XA26_03890, XA26_15090, XA26_16960, XA26_24510, XA26_32850, XA26_39050.

The pathway described above: Styrene degradation - Mycolicibacterium fortuitum
KEGG pathway mft00643
Class: Metabolism > Xenobiotics biodegradation and metabolism
